Organism: Solanum lycopersicum
Source: PlantRegMap
Method: promoter scan with the factor's binding motif, no further support

Genes with the motif in their promoter (399):
ACS1B, APX6, ATG8a, CaM6, DIG3, EIL4, GRX1, I2C7, Kap-alpha1, ldh2, MAN2, MKS2b, MLH1, PLC7, PTI6, SIP, Solyc00g005100.1, Solyc00g017920.1, Solyc00g102000.1, Solyc00g111170.1, Solyc01g005510.2, Solyc01g005880.1, Solyc01g006100.2, Solyc01g007100.2, Solyc01g007880.2,
Solyc01g008470.2, Solyc01g009680.2, Solyc01g010140.1, Solyc01g011010.2, Solyc01g015250.1, Solyc01g017670.1, Solyc01g020350.1, Solyc01g021700.1, Solyc01g028880.1, Solyc01g034150.2, Solyc01g049780.1, Solyc01g049910.2, Solyc01g058190.2, Solyc01g059800.1, Solyc01g065650.1, Solyc01g065660.1, Solyc01g066430.2, Solyc01g067410.1, Solyc01g067850.2, Solyc01g073870.2, Solyc01g079350.2, Solyc01g079560.2, Solyc01g080200.2, Solyc01g080600.2, Solyc01g081110.2,
Solyc01g087040.2, Solyc01g087770.2, Solyc01g088380.1, Solyc01g090020.1, Solyc01g094710.1, Solyc01g095130.2, Solyc01g099580.1, Solyc01g099970.2, Solyc01g100430.2, Solyc01g102370.2, Solyc01g103100.2, Solyc01g104320.2, Solyc01g104990.2, Solyc01g105090.2, Solyc01g109720.2, Solyc01g111570.2, Solyc01g111860.2, Solyc01g111870.1, Solyc02g014740.1, Solyc02g014750.1, Solyc02g031720.1, Solyc02g038650.1, Solyc02g038670.1, Solyc02g038680.1, Solyc02g038700.1,
Solyc02g043980.1, Solyc02g050200.1, Solyc02g061860.1, Solyc02g061940.2, Solyc02g065710.1, Solyc02g067190.2, Solyc02g069160.2, Solyc02g069570.2, Solyc02g069620.2, Solyc02g070040.1, Solyc02g070190.1, Solyc02g070280.2, Solyc02g070620.2, Solyc02g072390.1, Solyc02g078090.1, Solyc02g078290.2, Solyc02g078330.2, Solyc02g078860.2, Solyc02g080320.2, Solyc02g081350.2, Solyc02g081580.2, Solyc02g083990.2, Solyc02g085580.2, Solyc02g085920.2, Solyc02g086110.2,
Solyc02g086320.1, Solyc02g086440.2, Solyc02g087390.1, Solyc02g088510.2, Solyc02g089490.2, Solyc02g090150.1, Solyc02g092290.2, Solyc02g092500.1, Solyc02g092930.1, Solyc02g093190.2, Solyc02g093480.2, Solyc02g094100.2, Solyc03g005170.2, Solyc03g006540.2, Solyc03g006890.1, Solyc03g007100.2, Solyc03g007890.2, Solyc03g025200.2, Solyc03g025500.2, Solyc03g031990.2, Solyc03g033460.2, Solyc03g033990.1, Solyc03g042500.1, Solyc03g044090.2, Solyc03g044660.2,
Solyc03g044690.1, Solyc03g059390.2, Solyc03g062890.2, Solyc03g063310.1, Solyc03g065170.1, Solyc03g070430.1, Solyc03g081310.2, Solyc03g083880.2, Solyc03g083980.1, Solyc03g093250.1, Solyc03g093730.1, Solyc03g096080.2, Solyc03g097260.2, Solyc03g111190.1, Solyc03g111350.2, Solyc03g111670.2, Solyc03g113300.2, Solyc03g113630.2, Solyc03g113760.2, Solyc03g114780.2, Solyc03g119090.2, Solyc03g119190.2, Solyc03g119310.2, Solyc03g119560.1, Solyc03g121100.2,
Solyc03g121580.2, Solyc03g121780.1, Solyc03g121850.2, Solyc03g122090.2, Solyc03g124040.2, Solyc04g008410.1, Solyc04g008890.2, Solyc04g009760.1, Solyc04g010220.2, Solyc04g011460.1, Solyc04g017650.2, Solyc04g017660.1, Solyc04g017820.1, Solyc04g019310.1, Solyc04g025240.2, Solyc04g025730.1, Solyc04g047760.1, Solyc04g049380.2, Solyc04g050230.1, Solyc04g051380.1, Solyc04g051460.2, Solyc04g051470.1, Solyc04g055220.1, Solyc04g057900.1, Solyc04g074120.2,
Solyc04g077910.1, Solyc04g078310.2, Solyc04g078400.2, Solyc04g078890.2, Solyc04g081730.2, Solyc04g082520.1, Solyc05g005850.2, Solyc05g006210.2, Solyc05g007080.2, Solyc05g007980.2, Solyc05g007990.2, Solyc05g008220.2, Solyc05g008490.1, Solyc05g008540.2, Solyc05g008560.1, Solyc05g009080.2, Solyc05g009910.2, Solyc05g012180.2, Solyc05g012670.1, Solyc05g012720.2, Solyc05g012860.1, Solyc05g014680.1, Solyc05g014690.1, Solyc05g014750.2, Solyc05g015060.2,
Solyc05g015580.1, Solyc05g018670.1, Solyc05g018730.2, Solyc05g039920.2, Solyc05g041190.1, Solyc05g041570.1, Solyc05g043190.2, Solyc05g045670.2, Solyc05g051930.1, Solyc05g052320.2, Solyc05g053680.1, Solyc05g054400.2, Solyc05g054430.2, Solyc05g054730.2, Solyc05g055950.1, Solyc06g007380.1, Solyc06g007940.1, Solyc06g008340.2, Solyc06g009740.1, Solyc06g024210.1, Solyc06g035960.2, Solyc06g036380.1, Solyc06g042970.1, Solyc06g043250.2, Solyc06g050780.1,
Solyc06g051770.1, Solyc06g053870.2, Solyc06g054460.1, Solyc06g060210.1, Solyc06g060440.1, Solyc06g060860.1, Solyc06g060880.2, Solyc06g062460.2, Solyc06g065750.1, Solyc06g066120.2, Solyc06g068240.2, Solyc06g068310.1, Solyc06g068690.2, Solyc06g072240.1, Solyc06g073510.2, Solyc06g073820.1, Solyc06g074790.1, Solyc06g075720.1, Solyc06g075920.1, Solyc06g075930.1, Solyc06g076310.1, Solyc06g076420.1, Solyc06g082040.1, Solyc06g082830.2, Solyc06g083240.1,
Solyc06g083640.2, Solyc07g005750.2, Solyc07g005850.1, Solyc07g008490.2, Solyc07g009430.1, Solyc07g014640.2, Solyc07g017590.1, Solyc07g025300.1, Solyc07g025390.2, Solyc07g025500.1, Solyc07g032090.2, Solyc07g032620.1, Solyc07g038100.2, Solyc07g041240.1, Solyc07g041450.1, Solyc07g045090.2, Solyc07g045270.1, Solyc07g047670.2, Solyc07g047730.2, Solyc07g053820.2, Solyc07g054020.1, Solyc07g055100.2, Solyc07g056330.2, Solyc07g061760.1, Solyc07g062430.2,
Solyc07g062490.1, Solyc07g066590.1, Solyc08g005420.2, Solyc08g006150.2, Solyc08g007070.2, Solyc08g008560.1, Solyc08g008630.2, Solyc08g014500.1, Solyc08g022050.1, Solyc08g029270.1, Solyc08g048240.2, Solyc08g061110.1, Solyc08g061120.1, Solyc08g062900.1, Solyc08g066190.1, Solyc08g066520.2, Solyc08g068240.1, Solyc08g068340.2, Solyc08g069160.2, Solyc08g076390.2, Solyc08g076610.2, Solyc08g076680.1, Solyc08g078750.2, Solyc08g080880.1, Solyc08g081830.2,
Solyc09g007060.2, Solyc09g007880.1, Solyc09g008630.2, Solyc09g009860.1, Solyc09g011230.2, Solyc09g015100.2, Solyc09g015800.1, Solyc09g047860.1, Solyc09g059630.1, Solyc09g060010.1, Solyc09g060040.1, Solyc09g064620.1, Solyc09g064960.1, Solyc09g072860.1, Solyc09g072970.2, Solyc09g074820.2, Solyc09g075770.1, Solyc09g083380.2, Solyc09g090040.2, Solyc09g091490.1, Solyc09g091900.2, Solyc09g092100.2, Solyc09g092370.1, Solyc09g092440.1, Solyc09g098340.2,
Solyc09g098350.2, Solyc09g098480.1, Solyc10g005120.1, Solyc10g008320.1, Solyc10g008640.2, Solyc10g017710.1, Solyc10g017780.1, Solyc10g017830.1, Solyc10g018550.1, Solyc10g018590.1, Solyc10g044740.1, Solyc10g046990.1, Solyc10g048010.1, Solyc10g048190.1, Solyc10g049740.1, Solyc10g049900.1, Solyc10g050030.1, Solyc10g051090.1, Solyc10g052810.1, Solyc10g052870.1, Solyc10g074350.1, Solyc10g078920.1, Solyc10g084170.1, Solyc10g086370.1, Solyc11g005100.1,
Solyc11g005240.1, Solyc11g006860.1, Solyc11g007080.1, Solyc11g007530.1, Solyc11g007750.1, Solyc11g008670.1, Solyc11g010450.1, Solyc11g011500.1, Solyc11g012100.1, Solyc11g012130.1, Solyc11g012820.1, Solyc11g013320.1, Solyc11g013410.1, Solyc11g018510.1, Solyc11g028000.1, Solyc11g028300.1, Solyc11g030570.1, Solyc11g039860.1, Solyc11g062130.1, Solyc11g065730.1, Solyc11g065950.1, Solyc11g069060.1, Solyc11g069810.1, Solyc11g071400.1, Solyc11g071650.1,
Solyc11g072670.1, Solyc11g072840.1, Solyc12g005280.1, Solyc12g006210.1, Solyc12g006760.1, Solyc12g006770.1, Solyc12g008680.1, Solyc12g009010.1, Solyc12g010110.1, Solyc12g010490.1, Solyc12g017930.1, Solyc12g036350.1, Solyc12g036510.1, Solyc12g038370.1, Solyc12g040670.1, Solyc12g042630.1, Solyc12g049440.1, Solyc12g055890.1, Solyc12g056320.1, Solyc12g094710.1, Solyc12g098860.1, Solyc12g099350.1, SSR2, TBG5

Regulon: Solyc03g113760.2 targets
